Selenocysteinyl-tRNA(Sec) biosynthesis in Trichinella nelsoni

Class: Aminoacyl-tRNA biosynthesis. Proteins placed by automatic annotation (unreviewed entries).

Sub-pathway: selenocysteinyl-tRNA(Sec) from L-seryl-tRNA(Sec) (archaeal/eukaryal route)
Step 2 of 2: O-phospho-L-seryl-tRNA(Sec):L-selenocysteinyl-tRNA synthase (EC 2.9.1.2). Genes: sepsecs (T07_11966, A0A0V0SJ91)
  O-phospho-L-seryl-tRNA(Sec) + selenophosphate + H2O = L-selenocysteinyl-tRNA(Sec) + 2 phosphate [RHEA:25041]
